A KEGG organism pathway
Organism: Oxynema acuminatum (Prokaryotes > Bacteria > Cyanobacteriota > Oxynema)
Genes are placed on KEGG's reference pathway by orthology. The organism may not use every step.

Genes:
- Oscil6304_0985: glycosyltransferase [K03208]
- Oscil6304_0992: acetyltransferase (isoleucine patch superfamily) [K03818; EC 2.3.1.-]
- Oscil6304_1708: glycosyltransferase [K16703; EC 2.4.-.-]
- Oscil6304_2662: glycosyltransferase [K16703; EC 2.4.-.-]
- Oscil6304_5090: glycosyltransferase [K16703; EC 2.4.-.-]
- Oscil6304_3547: UDP-N-acetylmuramyl pentapeptide phosphotransferase/UDP-N-acetylglucosamine-1-phosphate transferase [K02851; EC 2.7.8.33, 2.7.8.35]
- Oscil6304_5117: UDP-N-acetylmuramyl pentapeptide phosphotransferase/UDP-N-acetylglucosamine-1-phosphate transferase [K02851; EC 2.7.8.33, 2.7.8.35]
- Oscil6304_5613: putative membrane protein involved in D-alanine export [K19294]
- Oscil6304_5757: putative membrane protein involved in D-alanine export [K19294]
- Oscil6304_5798: serine O-acetyltransferase [K00640; EC 2.3.1.30]
- Oscil6304_1699: glycosyl transferase [K16557; EC 2.4.-.-]

This pathway is Exopolysaccharide biosynthesis - Oxynema acuminatum.
KEGG pathway oac00543
Class: Metabolism > Glycan biosynthesis and metabolism
